Organism: Janthinobacterium tructae. Proteins placed by automatic annotation (unreviewed entries).

Sub-pathway: L-seryl-tRNA(Sec) from L-serine and tRNA(Sec)
Step 1 of 1: serine--tRNA ligase (EC 6.1.1.11). Genes: serS (FJQ89_27105, A0A4Y6RMW1)
  tRNA(Ser) + L-serine + ATP = L-seryl-tRNA(Ser) + AMP + diphosphate + H(+) [RHEA:12292]
  tRNA(Sec) + L-serine + ATP = L-seryl-tRNA(Sec) + AMP + diphosphate + H(+) [RHEA:42580]

Sub-pathway: selenocysteinyl-tRNA(Sec) from L-seryl-tRNA(Sec) (bacterial route)
Step 1 of 1: L-seryl-tRNA(Sec) selenium transferase (EC 2.9.1.1). Genes: selA (FJQ89_09630, A0A4Y6RCA3)
  L-seryl-tRNA(Sec) + selenophosphate + H(+) = L-selenocysteinyl-tRNA(Sec) + phosphate [RHEA:22728]

Pathway: selenocysteinyl-tRNA(Sec) biosynthesis (aminoacyl-trna biosynthesis) in Janthinobacterium tructae.
